Cytoskeleton organisation > microfilament network > actin polymerisation > fimbrin actin-crosslinking factor
Erigeron canadensis, MapMan bin assignment (PLAZA 5.0)

Identifier: 20.2.2.4
Parent bin: Cytoskeleton organisation > microfilament network > actin polymerisation

Genes assigned to this bin (5):
ECA234G2096 ECA236G0045 ECA236G0241 ECA240G3094 ECA246G4111
